Citrulline-nitric oxide cycle

Organism: Arachis ipaensis
Source: Plant Reactome R-AIP-5633340; GO: nitric oxide biosynthetic process (GO:0006809)

Inferred computationally, by protein orthology, from the curated rice pathway; names of forms and residue numbers follow that pathway's proteins.

Part of: Amino acid metabolism

Steps, following the curated links (steps without a link are placed after those that make their inputs):

Step 1. L-arginine+NADPH+H++oxygen->L-citrulline+nitric oxide+NADP++H2O
Reaction: L-Arg + NADPH + H+ + O2 => L-Cit + NO + NADP+ + H2O
Takes place in: plastid stroma
Catalyst: Araip.26UP8, nitric-oxide synthase activity (EC 1.14.13.39)
Where:
  L-Arg = L-argininium(1+)
  L-Cit = L-citrulline zwitterion
  NO = nitric oxide

Step 2. Conversion of L-citrulline to L-argininosuccinate
Reaction: L-Asp + L-Cit + ATP => N-(L-Arginino)succinate + PPi + adenosine 5'-monophosphate
Takes place in: plastid stroma
Catalyst: Araip.ZW9IU, argininosuccinate synthase activity (EC 6.3.4.5)
Where:
  L-Asp = L-aspartate(1-)
  N-(L-Arginino)succinate = (N(omega)-L-arginino)succinate(1-)
Follows, from another pathway: Conversion of L-Ornithine to L-citrulline (in Arginine biosynthesis)
Followed by: step 3

Step 3. Synthesis of Arginine from L-argininosuccinate
Reaction: N-(L-Arginino)succinate => L-Arg + FUMA
Takes place in: plastid stroma
Catalyst: Araip.XE7B2, argininosuccinate lyase activity (EC 4.3.2.1)
Where:
  FUMA = fumarate(1-)
Leads on, in another pathway, to: arginase (in Citrulline biosynthesis); Conversion of arginine to ornithine (in Arginine degradation)

Genes (3): Araip.26UP8, Araip.XE7B2, Araip.ZW9IU